Pathway: Biosynthesis of various plant secondary metabolites - Mucilaginibacter aureus
KEGG pathway maue00999
Organism: Mucilaginibacter aureus (Prokaryotes > Bacteria > Bacteroidota > Mucilaginibacter)
The steps and any description are KEGG's general ones. This genome's genes are matched to them by orthology.
Only part of this genome's gene assignments is listed here.
Class: Metabolism > Biosynthesis of other secondary metabolites

Reactions:
- L-Methionine => S-Adenosyl-L-methionine. Orthophosphate + Diphosphate + S-Adenosyl-L-methionine <=> ATP + L-Methionine + H2O (R00177, EC 2.5.1.6). Catalysed by S-adenosylmethionine synthetase: metK (ACFGVR_05720).
